S-adenosyl-L-methionine biosynthesis in Cellulomonas xylanilytica

Class: Amino-acid biosynthesis. Proteins placed by automatic annotation (unreviewed entries).

Sub-pathway: S-adenosyl-L-methionine from L-methionine
Step 1 of 1: methionine adenosyltransferase (EC 2.5.1.6). Genes: metK (CXY01_05170, A0A510UZC9)
  L-methionine + ATP + H2O = S-adenosyl-L-methionine + phosphate + diphosphate [RHEA:21080]
